A KEGG organism pathway
Organism: Cricetulus griseus (Chinese hamster) (Eukaryotes > Animals > Mammals > Rodents)
Projected from a reference pathway through KEGG orthologs, so not all of it need apply to this organism.

[Reaction sequence 1]
Step 1: 3-Phospho-D-glycerate <=> 3-Phosphonooxypyruvate. 3-Phospho-D-glycerate + NAD+ <=> 3-Phosphonooxypyruvate + NADH + H+ (R01513, EC 1.1.1.95). Catalysed by D-3-phosphoglycerate dehydrogenase / 2-oxoglutarate reductase: 100767881, Phgdh (100774394).
Step 2: 3-Phosphonooxypyruvate <=> O-Phospho-L-serine. O-Phospho-L-serine + 2-Oxoglutarate <=> 3-Phosphonooxypyruvate + L-Glutamate (R04173, EC 2.6.1.52). Catalysed by phosphoserine aminotransferase: Psat1 (100760751).
Step 3: O-Phospho-L-serine => L-Serine. O-Phospho-L-serine + H2O <=> L-Serine + Orthophosphate (R00582, EC 3.1.3.3). Catalysed by phosphoserine phosphatase: Psph (100755202).

[Reaction sequence 2]
Step 1: Choline => Betaine aldehyde. Choline + Acceptor <=> Betaine aldehyde + Reduced acceptor (R01025, EC 1.1.99.1). Catalysed by choline dehydrogenase: Chdh (100772204).
Step 2: Betaine aldehyde => Betaine. Betaine aldehyde + NAD+ + H2O <=> Betaine + NADH + 2 H+ (R02565, EC 1.2.1.8). Catalysed by aldehyde dehydrogenase family 7 member A1: Aldh7a1 (100756509). Alternatively: Betaine aldehyde + NADP+ + H2O <=> Betaine + NADPH + 2 H+ (R02566, EC 1.2.1.8). Catalysed by aldehyde dehydrogenase family 7 member A1: Aldh7a1.

[Reaction sequence 3]
Step 1: Glycine + Lipoylprotein <=> [Protein]-S8-aminomethyldihydrolipoyllysine + CO2 (R03425, EC 1.4.4.2). Catalysed by glycine cleavage system P protein (glycine dehydrogenase): Gldc (100762555).
Step 2: [Protein]-S8-aminomethyldihydrolipoyllysine + Tetrahydrofolate <=> Dihydrolipoylprotein + 5,10-Methylenetetrahydrofolate + Ammonia (R04125, EC 2.1.2.10). Catalysed by glycine cleavage system T protein (aminomethyltransferase): Amt (100763091).
Step 3: Dihydrolipoylprotein => Lipoylprotein. Dihydrolipoylprotein + NAD+ <=> Lipoylprotein + NADH + H+ (R03815, EC 1.8.1.4). Catalysed by dihydrolipoyl dehydrogenase: Dld (100689437), 113833384.
Step 4: From the substrate of step 2: Glycine + Tetrahydrofolate => Ammonia + 5,10-Methylenetetrahydrofolate. Glycine + Tetrahydrofolate + NAD+ <=> 5,10-Methylenetetrahydrofolate + Ammonia + CO2 + NADH + H+ (R01221, EC 1.4.1.27). Catalysed by glycine cleavage system P protein (glycine dehydrogenase): Gldc; dihydrolipoyl dehydrogenase: Dld, 113833384; glycine cleavage system T protein (aminomethyltransferase): Amt; glycine cleavage system H protein: Gcsh (100765652).

[Reaction sequence 4]
Step 1: Betaine => N,N-Dimethylglycine. Betaine + L-Homocysteine <=> N,N-Dimethylglycine + L-Methionine (R02821, EC 2.1.1.5). Catalysed by betaine-homocysteine S-methyltransferase: Bhmt (100754488).
Step 2: N,N-Dimethylglycine => Sarcosine. N,N-Dimethylglycine + Tetrahydrofolate + Electron-transferring flavoprotein <=> Sarcosine + 5,10-Methylenetetrahydrofolate + Reduced electron-transferring flavoprotein (R01565, EC 1.5.8.4). Catalysed by dimethylglycine dehydrogenase: Dmgdh (100759503).
Step 3: Sarcosine => Glycine. Sarcosine + Tetrahydrofolate + Electron-transferring flavoprotein <=> Glycine + 5,10-Methylenetetrahydrofolate + Reduced electron-transferring flavoprotein (R00611, EC 1.5.8.3). Catalysed by sarcosine dehydrogenase: Sardh (100761121).

[Reaction sequence 5]
Step 1: L-Serine + L-Homocysteine => L-Cystathionine. L-Serine + L-Homocysteine <=> L-Cystathionine + H2O (R01290, EC 4.2.1.22). Catalysed by cystathionine beta-synthase: Cbs (100762141).
Step 2: L-Cystathionine <=> L-Cysteine. L-Cystathionine + H2O <=> L-Cysteine + Ammonia + 2-Oxobutanoate (R01001, EC 4.4.1.1). Catalysed by cystathionine gamma-lyase: Cth (100752127).

[Reaction sequence 6]
Step 1: L-Arginine => Guanidinoacetate. L-Arginine + Glycine <=> L-Ornithine + Guanidinoacetate (R00565, EC 2.1.4.1). Catalysed by glycine amidinotransferase: Gatm (100771783).
Step 2: Guanidinoacetate => Creatine. S-Adenosyl-L-methionine + Guanidinoacetate <=> S-Adenosyl-L-homocysteine + Creatine (R01883, EC 2.1.1.2). Catalysed by guanidinoacetate N-methyltransferase: Gamt (100755964).
Step 3: Creatine => Phosphocreatine. ATP + Creatine <=> ADP + Phosphocreatine (R01881, EC 2.7.3.2). Catalysed by creatine kinase: Ckmt2 (100752172), Ckmt1b (100754659), Ckb (100774847); creatine kinase M-type: Ckm (100754895), 118237687.
Step 4: Phosphocreatine => Creatinine. Phosphocreatine <=> Creatinine + Orthophosphate (R07420). Non-enzymatic.

[Further reactions]
  Sarcosine => Glycine. Sarcosine + H2O + Oxygen <=> Glycine + Formaldehyde + Hydrogen peroxide (R00610, EC 1.5.3.1). Catalysed by sarcosine oxidase / L-pipecolate oxidase: Pipox (100765858).
  Glycine <=> L-Serine. 5,10-Methylenetetrahydrofolate + Glycine + H2O <=> Tetrahydrofolate + L-Serine (R00945, EC 2.1.2.1). Catalysed by glycine hydroxymethyltransferase: Shmt2 (100754714), Shmt1 (100773080).
  L-Serine => Pyruvate. L-Serine <=> Pyruvate + Ammonia (R00220, EC 4.3.1.17, 4.3.1.19). Catalysed by L-serine/L-threonine ammonia-lyase: Sdsl (100768948), Sds (100769224).
  L-Threonine <=> Glycine. L-Threonine <=> Glycine + Acetaldehyde (R00751, EC 4.1.2.48). Catalysed by threonine aldolase: 100769555.
  Glycine => Glyoxylate. Glycine + H2O + Oxygen <=> Glyoxylate + Ammonia + Hydrogen peroxide (R00366, EC 1.4.3.3). Catalysed by D-amino-acid oxidase: Dao (100689280).
  Glycine <=> Sarcosine. S-Adenosyl-L-methionine + Glycine <=> S-Adenosyl-L-homocysteine + Sarcosine (R00367, EC 2.1.1.20). Catalysed by glycine N-methyltransferase: 100769585.
  Glycine <=> L-2-Amino-3-oxobutanoic acid. Acetyl-CoA + Glycine <=> CoA + L-2-Amino-3-oxobutanoic acid (R00371, EC 2.3.1.29). Catalysed by glycine C-acetyltransferase: Gcat (100752849).
  Aminoacetone => Methylglyoxal. Aminoacetone + H2O + Oxygen <=> Methylglyoxal + Ammonia + Hydrogen peroxide (R02529, EC 1.4.3.21, 1.4.3.4). Catalysed by monoamine oxidase: Maob (100759648), 100760815; primary-amine oxidase: Aoc2 (100762635), Aoc3 (100762926).
  Glycine <=> Glyoxylate. Glycine + 2-Oxoglutarate <=> Glyoxylate + L-Glutamate (R00372, EC 2.6.1.44). Catalysed by alanine-glyoxylate transaminase / (R)-3-amino-2-methylpropionate-pyruvate transaminase: Agxt2 (100759906); alanine-glyoxylate transaminase / serine-glyoxylate transaminase / serine-pyruvate transaminase: Agxt (100771278).
  Glycine => 5-Aminolevulinate. Succinyl-CoA + Glycine <=> 5-Aminolevulinate + CoA + CO2 (R00830, EC 2.3.1.37). Catalysed by 5-aminolevulinate synthase: Alas2 (100753315), Alas1 (100766370).
  Glycine <=> L-Allothreonine. L-Allothreonine <=> Glycine + Acetaldehyde (R06171, EC 4.1.2.48). Catalysed by threonine aldolase: 100769555.
  L-Threonine => 2-Oxobutanoate. L-Threonine <=> 2-Oxobutanoate + Ammonia (R00996, EC 4.3.1.19). Catalysed by L-serine/L-threonine ammonia-lyase: Sdsl, Sds.
  L-Threonine => L-2-Amino-3-oxobutanoic acid. L-Threonine + NAD+ <=> L-2-Amino-3-oxobutanoic acid + NADH + H+ (R01465, EC 1.1.1.103). Catalysed by threonine 3-dehydrogenase: 100759874.
  L-Serine <=> Hydroxypyruvate. L-Serine + Pyruvate <=> Hydroxypyruvate + L-Alanine (R00585, EC 2.6.1.51). Catalysed by alanine-glyoxylate transaminase / serine-glyoxylate transaminase / serine-pyruvate transaminase: Agxt.
  L-Serine <=> Glycine. L-Serine + Glyoxylate <=> Hydroxypyruvate + Glycine (R00588, EC 2.6.1.45). Catalysed by alanine-glyoxylate transaminase / serine-glyoxylate transaminase / serine-pyruvate transaminase: Agxt.
  L-Serine <=> D-Serine (R00589, EC 5.1.1.18). Catalysed by serine racemase: Srr (100765356).
  L-Serine => L-Cysteine. L-Serine + Hydrogen sulfide <=> L-Cysteine + H2O (R00891, EC 4.2.1.22). Catalysed by cystathionine beta-synthase: Cbs.
  D-Glycerate <=> Hydroxypyruvate. D-Glycerate + NAD+ <=> Hydroxypyruvate + NADH + H+ (R01388, EC 1.1.1.81). Catalysed by glyoxylate/hydroxypyruvate reductase: Grhpr (100752744).
  D-Glycerate <=> Hydroxypyruvate. D-Glycerate + NADP+ <=> Hydroxypyruvate + NADPH + H+ (R01392, EC 1.1.1.79, 1.1.1.81). Catalysed by glyoxylate/hydroxypyruvate reductase: Grhpr.
  D-Glycerate => 2-Phospho-D-glycerate. D-Glycerate + ATP <=> 2-Phospho-D-glycerate + ADP (R08572, EC 2.7.1.165). Catalysed by glycerate 2-kinase: Glyctk (100766079).
  2-Phospho-D-glycerate <=> 3-Phospho-D-glycerate (R01518, EC 5.4.2.11). Catalysed by 2,3-bisphosphoglycerate-dependent phosphoglycerate mutase: Pgam2 (100761944), Pgam1 (100766080); bisphosphoglycerate/phosphoglycerate mutase: Bpgm (100757548).

Name of this pathway: Glycine, serine and threonine metabolism - Cricetulus griseus (Chinese hamster)
KEGG pathway cge00260
Class: Metabolism > Amino acid metabolism

Serine is derived from 3-phospho-D-glycerate, an intermediate of glycolysis, and glycine is derived from serine. Threonine is an essential amino acid, which animals cannot synthesize. In bacteria and plants, threonine is derived from aspartate.

[Modules complete in this genome]
  Serine biosynthesis, glycerate-3P => serine (M00020)
  Cysteine biosynthesis, homocysteine + serine => cysteine (M00338)
  Creatine pathway (M00047)
  Betaine biosynthesis, choline => betaine (M00555)
  Glycine cleavage system (M00621)
  Betaine metabolism, animals, betaine => glycine (M00974)
